A KEGG organism pathway
Organism: Staphylococcus saprophyticus (Prokaryotes > Bacteria > Bacilli > Staphylococcus)
Derived from the reference map by orthology, which does not show that the pathway is active here.

Reactions
* D-Ribose 5-phosphate + D-Glyceraldehyde 3-phosphate + L-Glutamine => Pyridoxal phosphate. D-Ribose 5-phosphate + D-Glyceraldehyde 3-phosphate + L-Glutamine <=> Pyridoxal phosphate + L-Glutamate + 3 H2O + Orthophosphate (R10089, EC 4.3.3.6). Catalysed by pyridoxal 5'-phosphate synthase pdxS subunit: SSP2237; pyridoxal 5'-phosphate synthase pdxT subunit: SSP2236.
* O-Phospho-4-hydroxy-L-threonine => 4-Hydroxy-L-threonine. O-Phospho-4-hydroxy-L-threonine + H2O <=> 4-Hydroxy-L-threonine + Orthophosphate (R05086, EC 4.2.3.1). Catalysed by threonine synthase: SSP1437.
* Pyridoxal => Pyridoxal phosphate. ATP + Pyridoxal <=> ADP + Pyridoxal phosphate (R00174, EC 2.7.1.35). Catalysed by pyridoxine kinase: SSP2135.
* Pyridoxine => Pyridoxine phosphate. ATP + Pyridoxine <=> ADP + Pyridoxine phosphate (R01909, EC 2.7.1.35). Catalysed by pyridoxine kinase: SSP2135.
* Pyridoxamine => Pyridoxamine phosphate. ATP + Pyridoxamine <=> ADP + Pyridoxamine phosphate (R02493, EC 2.7.1.35). Catalysed by pyridoxine kinase: SSP2135.

Compounds on the reference map, across all species
Pyridoxal phosphate; Pyruvate; 2-Oxoglutarate; D-Glyceraldehyde 3-phosphate; D-Alanine; D-Ribulose 5-phosphate; D-Glutamate; Succinate semialdehyde; Pyridoxal; Glycolaldehyde; D-Erythrose 4-phosphate; Pyridoxine; Pyridoxamine; Pyridoxine phosphate; Pyridoxamine phosphate; 4-Pyridoxate; 4-Pyridoxolactone; 2-(Acetamidomethylene)succinate; 3-Hydroxy-2-methylpyridine-5-carboxylate; 4-Phospho-D-erythronate; 2-(Hydroxymethyl)-4-oxobutanoate; 3-Hydroxy-2-methylpyridine-4,5-dicarboxylate; 2-(Hydroxymethyl)-3-(acetamidomethylene)succinate; 3-Hydroxy-4-hydroxymethyl-2-methylpyridine-5-carboxylate; 2-Methyl-3-hydroxy-5-formylpyridine-4-carboxylate; Isopyridoxal; 5-Pyridoxolactone; 2-Oxo-3-hydroxy-4-phosphobutanoate; O-Phospho-4-hydroxy-L-threonine; 4-Hydroxy-L-threonine; 2-Amino-3-oxo-4-phosphonooxybutyrate; 3-Amino-2-oxopropyl phosphate

This pathway is Vitamin B6 metabolism - Staphylococcus saprophyticus.
KEGG pathway ssp00750
Class: Metabolism > Metabolism of cofactors and vitamins

Modules complete in this genome
* Pyridoxal phosphate biosynthesis, R5P + glyceraldehyde-3P + glutamine => pyridoxal-P (M00916)
